ADP-L-glycero-beta-D-manno-heptose biosynthesis in Planctopirus hydrillae

Class: Nucleotide-sugar biosynthesis. Proteins placed by automatic annotation (unreviewed entries).

Sub-pathway: ADP-L-glycero-beta-D-manno-heptose from D-glycero-beta-D-manno-heptose 7-phosphate
Step 1 of 4: D-glycero-beta-D-manno-heptose-7-phosphate kinase (EC 2.7.1.167); D-glycero-beta-D-manno-heptose 1-phosphate adenylyltransferase (EC 2.7.7.70). Genes: hldE (A6X21_22640, A0A1C3EDJ2)
  D-glycero-beta-D-manno-heptose 7-phosphate + ATP = D-glycero-beta-D-manno-heptose 1,7-bisphosphate + ADP + H(+) [RHEA:27473]
  D-glycero-beta-D-manno-heptose 1-phosphate + ATP + H(+) = ADP-D-glycero-beta-D-manno-heptose + diphosphate [RHEA:27465]
